Organism: Malus domestica
Source: MdomesticaCyc enzyme list, placed on PMN pathways by enzyme name (computationally predicted pathway/genome database)

Steps:
1. methylglyoxal + glutathione => (R)-S-lactoylglutathione (EC 4.4.1.5)
   enzyme: glyoxalase I, encoded by MD02G1058400, MD02G1110500, MD03G1199000, MD05G1348100, MD07G1024800, MD09G1281500, MD09G1281600, MD09G1281700, MD10G1322500, MD11G1146100, MD11G1215300, MD13G1194100, MD15G1094500, MD15G1192700, MD15G1248200, MD00G1032700
2. (R)-S-lactoylglutathione + H2O => H+ + glutathione + (R)-lactate (EC 3.1.2.6)
   enzyme: Hydroxyacylglutathione hydrolase, encoded by MD01G1171200, MD04G1045200
3. (R)-lactate + 2 oxidized c-type cytochrome => pyruvate + 2 reduced c-type cytochrome + 2 H+ (EC 1.1.2.4)
   enzyme: lactate dehydrogenase, encoded by MD12G1046600, MD12G1046700, MD14G1045600

Genes (21): MD02G1058400, MD02G1110500, MD03G1199000, MD05G1348100, MD07G1024800, MD09G1281500, MD09G1281600, MD09G1281700, MD10G1322500, MD11G1146100, MD11G1215300, MD13G1194100, MD15G1094500, MD15G1192700, MD15G1248200, MD00G1032700, MD01G1171200, MD04G1045200, MD12G1046600, MD12G1046700, MD14G1045600

This is the pathway methylglyoxal degradation VIII

Identifier: PWY-5386-1
Synonyms: glyoxalase pathway; methylglyoxal catabolism
Pathway class: Aldehyde Degradation; Methylglyoxal Detoxification
Evidence in the reference record: computational, experimental
References: PMID 8824231, 9261170

Summary (from the reference record of this pathway):
Methylglyoxal is toxic compound that is formed as a by-product of glycolysis from triose phosphates through the action of triose-phosphate isomerase. One route by which methylglyoxal can be catabolized is a glyoxalase system in which methylglyoxal is condensed with glutathione to give S-D-lactoylglutathione by the action of glyoxalase I (GLO1) [PMID 8824231], and the glutathione thiolester is then hydrolyzed to lactic acid and glutathione by glyoxalase II (GLO2 and GLO4) [PMID 9261170]. The GLO2 gene is expressed on both glucose and glycerol and the active Glo2p protein is localized in the cytoplasm. The GLO4 gene is only active on glycerol and the active Glo4p is localized in the mitochondrial matrix [PMID 9261170]. Deletion of either GLO1 or GLO2 and GLO4 results in increased sensitivity to exogenous methylglyoxal [PMID 8824231][PMID 9261170].
